# Photosynthesis > photophosphorylation > photosystem II > PS-II complex > component PsbZ

Organism: Lactuca sativa
Source: MapMan bin assignment (PLAZA 5.0)

Genes assigned to this bin (1):
- Lsat_1_v5_gn_8_5961

Identifier: 1.1.1.2.14
Parent bin: Photosynthesis > photophosphorylation > photosystem II > PS-II complex
